Lipids in Sphingomonas phyllosphaerae FA2
Subsystem of EMBL GEMs Sphingomonas phyllosphaerae FA2, a genome-scale metabolic model of Sphingomonas phyllosphaerae FA2. It holds 6 reactions and 4 genes.
The model file names no subsystems; reactions are grouped by the subsystem or pathway that their identifiers have in BiGG, VMH, KEGG or MetaCyc, so a group may be only a fragment of its pathway.

- Acetyl-CoA + Decanoyl CoA <-> 3-Oxododecanoyl-CoA + Coenzyme A in the cytosol. Acetyl CoA C acyltransferase  decanoyl CoA (EC 2.3.1.16), encoded by WP_028966508.1.
- Acetyl-CoA + Dodecanoyl CoA n C120CoA <-> 3-Oxotetradecanoyl-CoA + Coenzyme A in the cytosol. Acetyl CoA C acyltransferase  dodecanoyl CoA, encoded by WP_028966508.1.
- O2 + 2 2-Methylbutanoyl-CoA -> 2 H2O + 2 Trans-2-Methylbut-2-enoyl-CoA in the cytosol. Acyl CoA dehydrogenase  2 methylbutnoyl CoA (EC 1.3.99.2), encoded by WP_028966171.1.
- Nicotinamide adenine dinucleotide + Decanoyl CoA <-> Trans-Dec-2-enoyl-CoA + H+ + Nicotinamide adenine dinucleotide - reduced in the cytosol. Acyl CoA dehydrogenase  decanoyl CoA (EC 1.1.1, 1.3.99.3), encoded by WP_028966171.1 or WP_028966541.1.
- Nicotinamide adenine dinucleotide + Dodecanoyl CoA n C120CoA <-> H+ + Nicotinamide adenine dinucleotide - reduced + Trans Dodec 2 enoyl CoA in the cytosol. Acyl CoA dehydrogenase  dodecanoyl CoA, encoded by WP_028966171.1 or WP_028966541.1.
- Nicotinamide adenine dinucleotide + 3-Hydroxy-2-methylpropanoate -> H+ + Nicotinamide adenine dinucleotide - reduced + S Methylmalonate semialdehyde in the cytosol. 3 hydroxyacyl CoA dehydrogenase, encoded by WP_028966507.1.

Genes: WP_028966508.1, WP_028966171.1, WP_028966541.1, WP_028966507.1